Teichoic acid biosynthesis in Dolosigranulum pigrum ATCC 51524

Class: Cell wall biogenesis. Proteins placed by automatic annotation (unreviewed entries).

Member: N-acetylglucosaminyldiphosphoundecaprenol N-acetyl-beta-D-mannosaminyltransferase (EC 2.4.1.187). Genes: HMPREF9703_01500 (H3NG19)
  UDP-N-acetyl-alpha-D-mannosamine + N-acetyl-alpha-D-glucosaminyl-di-trans,octa-cis-undecaprenyl diphosphate = N-acetyl-beta-D-mannosaminyl-(1->4)-N-acetyl-alpha-D-glucosaminyl di-trans,octa-cis-undecaprenyl diphosphate + UDP + H(+) [RHEA:16053]
